Organism: Maribacter ulvicola. Proteins placed by automatic annotation (unreviewed entries).

Sub-pathway: adenosylcobalamin from cob(II)yrinate a,c-diamide
Step 2 of 7: corrinoid adenosyltransferase (EC 2.5.1.17). Genes: SAMN05421797_1011664 (A0A1N6SH33)
  2 cob(II)alamin + reduced [electron-transfer flavoprotein] + 2 ATP = 2 adenosylcob(III)alamin + 2 triphosphate + oxidized [electron-transfer flavoprotein] + 3 H(+) [RHEA:28671]
  2 cob(II)yrinate a,c diamide + reduced [electron-transfer flavoprotein] + 2 ATP = 2 adenosylcob(III)yrinate a,c-diamide + 2 triphosphate + oxidized [electron-transfer flavoprotein] + 3 H(+) [RHEA:11528]

Pathway: adenosylcobalamin biosynthesis (cofactor biosynthesis) in Maribacter ulvicola.
